# Cell cycle organisation > mitosis and meiosis > chromosome segregation > kinetochore proteins > NDC80 outer kinetochore complex > component NUF2

Organism: Cardamine hirsuta
Source: MapMan bin assignment (PLAZA 5.0)

Genes assigned to this bin (1):
- CARHR052070

Identifier: 13.3.2.3.2.2
Parent bin: Cell cycle organisation > mitosis and meiosis > chromosome segregation > kinetochore proteins > NDC80 outer kinetochore complex
